Pyruvate fermentation in Lapidilactobacillus concavus DSM 17758

Class: Fermentation. Proteins placed by automatic annotation (unreviewed entries).

Sub-pathway: formate from pyruvate
Step 1 of 1: formate C-acetyltransferase (EC 2.3.1.54). Genes: FC15_GL001245 (A0A0R1VYA3)
  formate + acetyl-CoA = pyruvate + CoA [RHEA:11844]
